# Pentose phosphate pathway - Vibrio coralliilyticus RE98
KEGG pathway vcy00030
Organism: Vibrio coralliilyticus RE98 (Prokaryotes > Bacteria > other Gammaproteobacteria > Vibrio)
The steps and any description are KEGG's general ones. This genome's genes are matched to them by orthology.
Class: Metabolism > Carbohydrate metabolism

Pentose phosphate pathway (Pentose phosphate cycle) (module M00004, complete in this genome):
(1) beta-D-Glucose 6-phosphate => D-Glucono-1,5-lactone 6-phosphate. beta-D-Glucose 6-phosphate + NADP+ <=> D-Glucono-1,5-lactone 6-phosphate + NADPH + H+ (R02736, EC 1.1.1.363, 1.1.1.49). Catalysed by glucose-6-phosphate 1-dehydrogenase: IX92_18790. Alternatively: beta-D-Glucose 6-phosphate + NAD+ <=> D-Glucono-1,5-lactone 6-phosphate + NADH + H+ (R10907, EC 1.1.1.363). Catalysed by glucose-6-phosphate 1-dehydrogenase: IX92_18790.
(2) D-Glucono-1,5-lactone 6-phosphate => 6-Phospho-D-gluconate. D-Glucono-1,5-lactone 6-phosphate + H2O <=> 6-Phospho-D-gluconate (R02035, EC 3.1.1.31). Catalysed by 6-phosphogluconolactonase: IX92_18785; 6-phosphogluconolactonase: IX92_16360.
(3) 6-Phospho-D-gluconate => D-Ribulose 5-phosphate. 6-Phospho-D-gluconate + NADP+ <=> D-Ribulose 5-phosphate + CO2 + NADPH + H+ (R01528, EC 1.1.1.44). Catalysed by 6-phosphogluconate dehydrogenase: IX92_18780, IX92_22465. Alternatively: 6-Phospho-D-gluconate + NAD+ <=> D-Ribulose 5-phosphate + CO2 + NADH + H+ (R10221, EC 1.1.1.343). Catalysed by 6-phosphogluconate dehydrogenase: IX92_18780, IX92_22465.
(4) D-Ribulose 5-phosphate <=> D-Xylulose 5-phosphate (R01529, EC 5.1.3.1). Catalysed by ribulose-phosphate 3-epimerase: IX92_14130.
(5) From the product of step 3: D-Ribulose 5-phosphate <=> D-Ribose 5-phosphate. D-Ribose 5-phosphate <=> D-Ribulose 5-phosphate (R01056, EC 5.3.1.6). Catalysed by ribose 5-phosphate isomerase A: IX92_01680.
(6) D-Ribose 5-phosphate + D-Xylulose 5-phosphate <=> Sedoheptulose 7-phosphate + D-Glyceraldehyde 3-phosphate. Sedoheptulose 7-phosphate + D-Glyceraldehyde 3-phosphate <=> D-Ribose 5-phosphate + D-Xylulose 5-phosphate (R01641, EC 2.2.1.1). Catalysed by transketolase: IX92_13255, IX92_20895.
(7) Sedoheptulose 7-phosphate + D-Glyceraldehyde 3-phosphate <=> D-Erythrose 4-phosphate + D-Fructose 6-phosphate (R08575, EC 2.2.1.2). Catalysed by transaldolase: IX92_20890.
(8) D-Erythrose 4-phosphate + D-Xylulose 5-phosphate <=> D-Fructose 6-phosphate + D-Glyceraldehyde 3-phosphate. D-Fructose 6-phosphate + D-Glyceraldehyde 3-phosphate <=> D-Erythrose 4-phosphate + D-Xylulose 5-phosphate (R01067, EC 2.2.1.1). Catalysed by transketolase: IX92_13255, IX92_20895.
(9) D-Fructose 6-phosphate <=> alpha-D-Glucose 6-phosphate. alpha-D-Glucose 6-phosphate <=> D-Fructose 6-phosphate (R13199, EC 5.3.1.9). Catalysed by glucose-6-phosphate isomerase: pgi (IX92_13680).
(10) alpha-D-Glucose 6-phosphate <=> beta-D-Glucose 6-phosphate (R02739, EC 5.3.1.9). Catalysed by glucose-6-phosphate isomerase: pgi.

Formaldehyde assimilation, ribulose monophosphate pathway (module M00345, partly present):
(1) D-Ribulose 5-phosphate + Formaldehyde <=> D-arabino-Hex-3-ulose 6-phosphate. Reaction R05338. No gene is listed for this step.
(2) D-arabino-Hex-3-ulose 6-phosphate <=> D-Fructose 6-phosphate. Reaction R05339. No gene is listed for this step.
(3) D-Fructose 6-phosphate => D-Fructose 1,6-bisphosphate. ATP + D-Fructose 6-phosphate <=> ADP + D-Fructose 1,6-bisphosphate (R00756, EC 2.7.1.11). Catalysed by 6-phosphofructokinase 1: IX92_14085.
(4) D-Fructose 1,6-bisphosphate <=> D-Glyceraldehyde 3-phosphate. D-Fructose 1,6-bisphosphate <=> Glycerone phosphate + D-Glyceraldehyde 3-phosphate (R01068, EC 4.1.2.13). Catalysed by fructose-bisphosphate aldolase, class II: IX92_08925, IX92_13240.

Further reactions:
  2-Dehydro-3-deoxy-6-phospho-D-gluconate <=> D-Glyceraldehyde 3-phosphate + Pyruvate (R05605, EC 4.1.2.14). Catalysed by 2-dehydro-3-deoxyphosphogluconate aldolase / (4S)-4-hydroxy-2-oxoglutarate aldolase: IX92_16350, IX92_20715.
  D-Ribose 5-phosphate <=> 5-Phospho-alpha-D-ribose 1-diphosphate. ATP + D-Ribose 5-phosphate <=> AMP + 5-Phospho-alpha-D-ribose 1-diphosphate (R01049, EC 2.7.6.1). Catalysed by ribose-phosphate pyrophosphokinase: IX92_11105.
  2-Dehydro-3-deoxy-D-gluconate => 2-Dehydro-3-deoxy-6-phospho-D-gluconate. ATP + 2-Dehydro-3-deoxy-D-gluconate <=> ADP + 2-Dehydro-3-deoxy-6-phospho-D-gluconate (R01541, EC 2.7.1.45). Catalysed by 2-dehydro-3-deoxygluconokinase: IX92_16345, IX92_20710.
  D-Fructose 1,6-bisphosphate => D-Fructose 6-phosphate. D-Fructose 1,6-bisphosphate + H2O <=> D-Fructose 6-phosphate + Orthophosphate (R00762, EC 3.1.3.11). Catalysed by fructose-1,6-bisphosphatase II: IX92_15135; fructose-1,6-bisphosphatase I: IX92_13610.
  alpha-D-Glucose 6-phosphate <=> beta-D-Fructose 6-phosphate (R02740, EC 5.3.1.9). Catalysed by glucose-6-phosphate isomerase: pgi.
  D-Gluconic acid => 6-Phospho-D-gluconate. ATP + D-Gluconic acid <=> ADP + 6-Phospho-D-gluconate (R01737, EC 2.7.1.12). Catalysed by gluconokinase: IX92_22470.
  D-Ribose <=> D-Ribose 5-phosphate. ATP + D-Ribose <=> ADP + D-Ribose 5-phosphate (R01051, EC 2.7.1.15). Catalysed by ribokinase: IX92_22300.
  alpha-D-Ribose 1-phosphate <=> D-Ribose 5-phosphate (R01057, EC 5.4.2.2, 5.4.2.7). Catalysed by phosphoglucomutase: IX92_03180; phosphopentomutase: IX92_12175.
  2-Deoxy-D-ribose 1-phosphate <=> 2-Deoxy-D-ribose 5-phosphate (R02749, EC 5.4.2.7). Catalysed by phosphopentomutase: IX92_12175.
  2-Deoxy-D-ribose 5-phosphate <=> D-Glyceraldehyde 3-phosphate. 2-Deoxy-D-ribose 5-phosphate <=> D-Glyceraldehyde 3-phosphate + Acetaldehyde (R01066, EC 4.1.2.4). Catalysed by deoxyribose-phosphate aldolase: IX92_12185.
  Deoxyribose <=> 2-Deoxy-D-ribose 5-phosphate. 2-Deoxy-D-ribose 5-phosphate + ADP <=> Deoxyribose + ATP (R02750, EC 2.7.1.15). Catalysed by ribokinase: IX92_22300.

Modules complete in this genome:
  Pentose phosphate pathway (Pentose phosphate cycle) (M00004)
  PRPP biosynthesis, ribose-5P => PRPP (M00005)
  Pentose phosphate pathway, oxidative phase, glucose-6P => ribulose-5P (M00006)
  Pentose phosphate pathway, non-oxidative phase, fructose-6P => ribose-5P (M00007)
